Organism: Isoalcanivorax pacificus W11-5. Proteins placed by automatic annotation (unreviewed entries).

Sub-pathway: CMP-3-deoxy-D-manno-octulosonate from 3-deoxy-D-manno-octulosonate and CTP
Step 1 of 1: 3-deoxy-manno-octulosonate cytidylyltransferase (EC 2.7.7.38). Genes: kdsB (S7S_09970, A0A0B4XMS7)
  3-deoxy-alpha-D-manno-oct-2-ulosonate + CTP = CMP-3-deoxy-beta-D-manno-octulosonate + diphosphate [RHEA:23448]

Pathway: CMP-3-deoxy-D-manno-octulosonate biosynthesis (nucleotide-sugar biosynthesis) in Isoalcanivorax pacificus W11-5.
